O-Antigen nucleotide sugar biosynthesis - Sphaerochaeta pleomorpha
KEGG pathway sgp00541
Organism: Sphaerochaeta pleomorpha (Prokaryotes > Bacteria > Spirochaetota > Sphaerochaeta)
Derived from the reference map by orthology, which does not show that the pathway is active here.
Class: Metabolism > Glycan biosynthesis and metabolism

[GDP-L-Fuc biosynthesis, GDP-Man => GDP-L-Fuc (module M01016, complete in this genome)]
1. GDP-mannose => GDP-4-dehydro-6-deoxy-D-mannose. GDP-mannose <=> GDP-4-dehydro-6-deoxy-D-mannose + H2O (R00888, EC 4.2.1.47). Catalysed by GDPmannose 4,6-dehydratase: SpiGrapes_1659.
2. GDP-4-dehydro-6-deoxy-D-mannose => GDP-L-fucose. GDP-L-fucose + NADP+ <=> GDP-4-dehydro-6-deoxy-D-mannose + NADPH + H+ (R05692, EC 1.1.1.271). Catalysed by GDP-L-fucose synthase: SpiGrapes_1658.

[UDP-ManNAcA biosynthesis, UDP-GlcNAc => UDP-ManNAcA (module M01014, complete in this genome)]
1. UDP-N-acetyl-alpha-D-glucosamine <=> UDP-N-acetyl-D-mannosamine (R00420, EC 5.1.3.14). Catalysed by UDP-N-acetylglucosamine 2-epimerase (non-hydrolysing): SpiGrapes_1644.
2. UDP-N-acetyl-D-mannosamine => UDP-N-acetyl-D-mannosaminouronate. UDP-N-acetyl-D-mannosamine + 2 NAD+ + H2O <=> UDP-N-acetyl-D-mannosaminouronate + 2 NADH + 2 H+ (R03317, EC 1.1.1.336). Catalysed by UDP-N-acetyl-D-mannosaminuronic acid dehydrogenase: SpiGrapes_1645.

[Further reactions]
  UDP-glucose => UDP-glucuronate. UDP-glucose + H2O + 2 NAD+ <=> UDP-glucuronate + 2 NADH + 2 H+ (R00286, EC 1.1.1.22). Catalysed by UDPglucose 6-dehydrogenase: SpiGrapes_1572.
  Sedoheptulose 7-phosphate <=> D-glycero-beta-D-manno-Heptose 7-phosphate (R05645, EC 5.3.1.28). Catalysed by D-sedoheptulose 7-phosphate isomerase: SpiGrapes_1281, SpiGrapes_1747.
  UDP-N-acetyl-2-amino-2-deoxy-D-glucuronate => UDP-2-acetamido-2-deoxy-alpha-D-ribo-hex-3-uluronate. UDP-N-acetyl-2-amino-2-deoxy-D-glucuronate + NAD+ <=> UDP-2-acetamido-2-deoxy-alpha-D-ribo-hex-3-uluronate + NADH + H+ (R10140, EC 1.1.1.335). Catalysed by UDP-N-acetyl-2-amino-2-deoxyglucuronate dehydrogenase: SpiGrapes_2991, SpiGrapes_1443, SpiGrapes_1792.
  Sedoheptulose 7-phosphate <=> D-glycero-alpha-D-manno-Heptose 7-phosphate (R09769, EC 5.3.1.28). Catalysed by D-sedoheptulose 7-phosphate isomerase: SpiGrapes_1281, SpiGrapes_1747.
  UDP-2-acetamido-4-dehydro-2,6-dideoxyglucose => UDP-2-acetamido-4-amino-2,4,6-trideoxy-D-galactose. UDP-2-acetamido-4-dehydro-2,6-dideoxyglucose + L-Glutamate <=> UDP-2-acetamido-4-amino-2,4,6-trideoxy-D-galactose + 2-Oxoglutarate (R13442, EC 2.6.1.-). Catalysed by UDP-4-amino-4,6-dideoxy-N-acetyl-beta-L-altrosamine / UDP-2-acetamido-4-dehydro-2,6-dideoxyglucose transaminase: SpiGrapes_1665.
  D-Mannose 1-phosphate <=> GDP-mannose. GTP + D-Mannose 1-phosphate <=> Diphosphate + GDP-mannose (R00885, EC 2.7.7.13). Catalysed by mannose-1-phosphate guanylyltransferase: SpiGrapes_2244.
  N-Acetylneuraminate => N-Acetyl-D-mannosamine. N-Acetylneuraminate <=> N-Acetyl-D-mannosamine + Pyruvate (R01811, EC 4.1.3.3). Catalysed by N-acetylneuraminate lyase: SpiGrapes_1317, SpiGrapes_1517.

[Modules complete in this genome]
  GDP-L-Fuc biosynthesis, GDP-Man => GDP-L-Fuc (M01016)
  UDP-ManNAcA biosynthesis, UDP-GlcNAc => UDP-ManNAcA (M01014)
